Type IV secretion system in Natronoglycomyces albus DSM 106290

Genome GCF_016925535.1 (Actinomycetota); 2 of 18 orthologous groups present.

- VirB4, Type IV secretion system ATPase VirB4 (COG3451): JQS30_RS00755 (WP_246497982.1, 896 aa), JQS30_RS16915 (WP_213173178.1, 492 aa)
- VirD4, Type IV secretion/DNA transfer system ATPase VirD4/TraG/TraD (COG3505): JQS30_RS16910 (WP_213173177.1, 598 aa), JQS30_RS17190 (WP_213173170.1, 605 aa)
Not found in this genome: VirB1 (COG6031), VirB2 (COG3838), VirB3 (COG3702), VirB5 (COG6032), VirB6 (COG3704), VirB7 (COG6033), VirB8 (COG3736), VirB9 (COG3504), VirB10 (COG2948), VirB11 (COG0630), VirD2 (COG3843), VirJ (COG3946), TraF (COG4959), TrbD (COG5268), TrbF (COG3701), TrbL (COG3846)
